FMN biosynthesis in Ectopseudomonas oleovorans

Class: Cofactor biosynthesis. Proteins placed by automatic annotation (unreviewed entries).

Sub-pathway: FMN from riboflavin (ATP route)
Step 1 of 1: riboflavin kinase (EC 2.7.1.26); FAD synthase (EC 2.7.7.2). Genes: DBO86_05750 (A0A2T5PQN7)
  riboflavin + ATP = FMN + ADP + H(+) [RHEA:14357]
  FMN + ATP + H(+) = FAD + diphosphate [RHEA:17237]
